# Pag.A18G000599.5.v3.1
Organism: Populus alba x Populus glandulosa

Ligands in cell-cell communication lists:
- Pag.A04G000469.1.v3.1: listed by PlantPhoneDB; from orthologs
- Pag.A05G000695.1.v3.1: listed by PlantPhoneDB; from orthologs
- Pag.B04G000432.1.v3.1: listed by PlantPhoneDB; from orthologs
- Pag.B13G001480.1.v3.1: listed by PlantPhoneDB; from orthologs